Organism: Franzmannia pantelleriensis. Proteins placed by automatic annotation (unreviewed entries).

Member: L-rhamnose mutarotase (EC 5.1.3.32). Genes: rhaM (SAMN05192555_11035, A0A1G9R218)
  alpha-L-rhamnose = beta-L-rhamnose [RHEA:25584]

Pathway: L-rhamnose metabolism (carbohydrate metabolism) in Franzmannia pantelleriensis.
